One subsystem of EMBL GEMs Acetitomaculum ruminis DSM 5522, a genome-scale metabolic model of Acetitomaculum ruminis DSM 5522: 70 reactions and 8 genes.
The model file names no subsystems; reactions are grouped by the subsystem or pathway that their identifiers have in BiGG, VMH, KEGG or MetaCyc, so a group may be only a fragment of its pathway.

- 2-Acyl-sn-glycero-3-phosphoethanolamine (n-C14:1) + ATP + Tetradecenoate (n-C14:1) -> AMP + Phosphatidylethanolamine (ditetradec-7-enoyl, n-C14:1) + Diphosphate in the cytosol. 2-acyl-glycerophospho-ethanolamine acyltransferase (n-C14:1), encoded by WP_092871295.1.
- 1,2-Diacyl-sn-glycerol (dihexadec-9-enoyl, n-C16:1) + ATP -> ADP + H+ + 1,2-dihexadec-9-enoyl-sn-glycerol 3-phosphate in the cytosol. Diacylglycerol kinase (n-C16:1), encoded by WP_092870197.1.
- CTP + H+ + 1,2-dihexadec-9-enoyl-sn-glycerol 3-phosphate -> CDP-1,2-dihexadec-9-enoylglycerol + Diphosphate in the cytosol. CDP-diacylglycerol synthetase (n-C16:1) (EC 2.7.7.41), encoded by WP_092871822.1 or WP_092874271.1.
- CDP-1,2-dihexadec-9-enoylglycerol + Glycerol 3-phosphate -> CMP + H+ + Phosphatidylglycerophosphate (dihexadec-9-enoyl, n-C16:1) in the cytosol. Phosphatidylglycerol synthase (n-C16:1) (EC 2.7.8.5), encoded by WP_092870233.1.
- H2O + Phosphatidylglycerophosphate (dihexadec-9-enoyl, n-C16:1) -> Phosphatidylglycerol (dihexadec-9-enoyl, n-C16:1) + Phosphate in the cytosol. Phosphatidylglycerol phosphate phosphatase (n-C16:1) (EC 3.1.3.27), no gene assigned.
- 2-hexadec-9-enoyl-sn-glycerol 3-phosphate + H2O -> Glycerol 3-phosphate + 2 H+ + Hexadecenoate (n-C16:1) in the cytosol. Lysophospholipase L2 (2-acylglycerophosphotidate, n-C16:1), no gene assigned.
- Dodecanoyl-ACP (n-C12:0ACP) + Glycerol 3-phosphate -> 1-dodecanoyl-sn-glycerol 3-phosphate + Acyl carrier protein in the cytosol. Glycerol-3-phosphate acyltransferase (C12:0) (EC 2.3.1.15), encoded by WP_092870363.1.
- 1-dodecanoyl-sn-glycerol 3-phosphate + Dodecanoyl-ACP (n-C12:0ACP) -> Acyl carrier protein + 1,2-didodecanoyl-sn-glycerol 3-phosphate in the cytosol. 1-tetradecanoyl-sn-glycerol 3-phosphate O-acyltransferase (n-C12:0) (EC 2.3.1.51), encoded by WP_092872297.1.
- CTP + H+ + 1,2-didodecanoyl-sn-glycerol 3-phosphate -> CDP-1,2-didodecanoylglycerol + Diphosphate in the cytosol. CDP-diacylglycerol synthetase (n-C12:0) (EC 2.7.7.41), encoded by WP_092871822.1 or WP_092874271.1.
- CDP-1,2-didodecanoylglycerol + Glycerol 3-phosphate -> CMP + H+ + Phosphatidylglycerophosphate (didodecanoyl, n-C12:0) in the cytosol. Phosphatidylglycerol synthase (n-C12:0) (EC 2.7.8.5), encoded by WP_092870233.1.
- Glycerol 3-phosphate + Myristoyl-ACP (n-C14:0ACP) -> 1-tetradecanoyl-sn-glycerol 3-phosphate + Acyl carrier protein in the cytosol. Glycerol-3-phosphate acyltransferase (C14:0) (EC 2.3.1.15), encoded by WP_092870363.1.
- 1-tetradecanoyl-sn-glycerol 3-phosphate + Myristoyl-ACP (n-C14:0ACP) -> Acyl carrier protein + 1,2-ditetradecanoyl-sn-glycerol 3-phosphate in the cytosol. 1-tetradecanoyl-sn-glycerol 3-phosphate O-acyltransferase (n-C14:0) (EC 2.3.1.51), encoded by WP_092872297.1.
- CTP + H+ + 1,2-ditetradecanoyl-sn-glycerol 3-phosphate -> CDP-1,2-ditetradecanoylglycerol + Diphosphate in the cytosol. CDP-diacylglycerol synthetase (n-C14:0) (EC 2.7.7.41), encoded by WP_092871822.1 or WP_092874271.1.
- CDP-1,2-ditetradecanoylglycerol + Glycerol 3-phosphate -> CMP + H+ + Phosphatidylglycerophosphate (ditetradecanoyl, n-C14:0) in the cytosol. Phosphatidylglycerol synthase (n-C14:0), encoded by WP_092870233.1.
- Glycerol 3-phosphate + Palmitoyl-ACP (n-C16:0ACP) -> 1-hexadecanoyl-sn-glycerol 3-phosphate + Acyl carrier protein in the cytosol. Glycerol-3-phosphate acyltransferase (C16:0) (EC 2.3.1.15), encoded by WP_092870363.1.
- 1-hexadecanoyl-sn-glycerol 3-phosphate + Palmitoyl-ACP (n-C16:0ACP) -> Acyl carrier protein + 1,2-dihexadecanoyl-sn-glycerol 3-phosphate in the cytosol. 1-hexadecanoyl-sn-glycerol 3-phosphate O-acyltransferase (n-C16:0) (EC 2.3.1.51), encoded by WP_092872297.1.
- CTP + H+ + 1,2-dihexadecanoyl-sn-glycerol 3-phosphate -> CDP-1,2-dihexadecanoylglycerol + Diphosphate in the cytosol. CDP-diacylglycerol synthetase (n-C16:0) (EC 2.7.7.41), encoded by WP_092871822.1 or WP_092874271.1.
- CDP-1,2-dihexadecanoylglycerol + Glycerol 3-phosphate -> CMP + H+ + Phosphatidylglycerophosphate (dihexadecanoyl, n-C16:0) in the cytosol. Phosphatidylglycerol synthase (n-C16:0) (EC 2.7.8.5), encoded by WP_092870233.1.
- Glycerol 3-phosphate + Cis-hexadec-9-enoyl-[acyl-carrier protein] (n-C16:1) -> 1-hexadec-9-enoyl-sn-glycerol 3-phosphate + Acyl carrier protein in the cytosol. Glycerol-3-phosphate acyltransferase (C16:1) (EC 2.3.1.15), encoded by WP_092870363.1.
- 1-hexadec-9-enoyl-sn-glycerol 3-phosphate + Cis-hexadec-9-enoyl-[acyl-carrier protein] (n-C16:1) -> Acyl carrier protein + 1,2-dihexadec-9-enoyl-sn-glycerol 3-phosphate in the cytosol. 1-hexadec-7-enoyl-sn-glycerol 3-phosphate O-acyltransferase (n-C16:1) (EC 2.3.1.51), encoded by WP_092872297.1.
- Glycerol 3-phosphate + Octadecanoyl-ACP (n-C18:0ACP) -> 1-octadecanoyl-sn-glycerol 3-phosphate + Acyl carrier protein in the cytosol. Glycerol-3-phosphate acyltransferase (C18:0) (EC 2.3.1.15), encoded by WP_092870363.1.
- 1-octadecanoyl-sn-glycerol 3-phosphate + Octadecanoyl-ACP (n-C18:0ACP) -> Acyl carrier protein + 1,2-dioctadecanoyl-sn-glycerol 3-phosphate in the cytosol. 1-octadecanoyl-sn-glycerol 3-phosphate O-acyltransferase (n-C18:0) (EC 2.3.1.51), encoded by WP_092872297.1.
- CTP + H+ + 1,2-dioctadecanoyl-sn-glycerol 3-phosphate -> CDP-1,2-dioctadecanoylglycerol + Diphosphate in the cytosol. CDP-diacylglycerol synthetase (n-C18:0) (EC 2.7.7.41), encoded by WP_092871822.1 or WP_092874271.1.
- CDP-1,2-dioctadecanoylglycerol + Glycerol 3-phosphate -> CMP + H+ + Phosphatidylglycerophosphate (dioctadecanoyl, n-C18:0) in the cytosol. Phosphatidylglycerol synthase (n-C18:0) (EC 2.7.8.5), encoded by WP_092870233.1.
- Glycerol 3-phosphate + Cis-octadec-11-enoyl-[acyl-carrier protein] (n-C18:1) -> 1-octadec-11-enoyl-sn-glycerol 3-phosphate + Acyl carrier protein in the cytosol. Glycerol-3-phosphate acyltransferase (C18:1) (EC 2.3.1.15), encoded by WP_092870363.1.
- 1-octadec-11-enoyl-sn-glycerol 3-phosphate + Cis-octadec-11-enoyl-[acyl-carrier protein] (n-C18:1) -> Acyl carrier protein + 1,2-dioctadec-11-enoyl-sn-glycerol 3-phosphate in the cytosol. 1-octadec-7-enoyl-sn-glycerol 3-phosphate O-acyltransferase (n-C18:1) (EC 2.3.1.51), encoded by WP_092872297.1.
- CTP + H+ + 1,2-dioctadec-11-enoyl-sn-glycerol 3-phosphate -> CDP-1,2-dioctadec-11-enoylglycerol + Diphosphate in the cytosol. CDP-diacylglycerol synthetase (n-C18:1) (EC 2.7.7.41), encoded by WP_092871822.1 or WP_092874271.1.
- CDP-1,2-dioctadec-11-enoylglycerol + Glycerol 3-phosphate -> CMP + H+ + Phosphatidylglycerophosphate (dioctadec-11-enoyl, n-C18:1) in the cytosol. Phosphatidylglycerol synthase (n-C18:1) (EC 2.7.8.5), encoded by WP_092870233.1.
- Glycerol 3-phosphate + Nicotinamide adenine dinucleotide <-> Dihydroxyacetone phosphate + H+ + Nicotinamide adenine dinucleotide - reduced in the cytosol. Glycerol-3-phosphate dehydrogenase (NAD) (EC 1.1.1.94), encoded by WP_092870113.1.
- 2-Acyl-sn-glycero-3-phosphoethanolamine (n-C16:1) + ATP + Hexadecenoate (n-C16:1) -> AMP + Phosphatidylethanolamine (dihexadec-9enoyl, n-C16:1) + Diphosphate in the cytosol. 2-acyl-glycerophospho-ethanolamine acyltransferase (n-C16:1), encoded by WP_092871295.1.
- 2-Acyl-sn-glycero-3-phosphoglycerol (n-C12:0) + H2O -> Dodecanoate (n-C12:0) + Glycerophosphoglycerol + H+ in the cytosol. Lysophospholipase L2 (2-acylglycerophosphoglycerol, n-C12:0), no gene assigned.
- 2-Acyl-sn-glycero-3-phosphoethanolamine (n-C12:0) + ATP + Dodecanoate (n-C12:0) -> AMP + Phosphatidylethanolamine (didodecanoyl, n-C12:0) + Diphosphate in the cytosol. 2-acyl-glycerophospho-ethanolamine acyltransferase (n-C12:0), encoded by WP_092871295.1.
- 2-Acyl-sn-glycero-3-phosphoglycerol (n-C12:0) + ATP + Dodecanoate (n-C12:0) -> AMP + Phosphatidylglycerol (didodecanoyl, n-C12:0) + Diphosphate in the cytosol. 2-acyl-glycerophospho-glycerol acyltransferase (n-C12:0), encoded by WP_092871295.1.
- Glycerophosphoglycerol + H2O -> Glycerol + Glycerol 3-phosphate + H+ in the cytosol. Glycerophosphodiester phosphodiesterase (Glycerophosphoglycerol) (EC 3.1.4.46), no gene assigned.
- 2-Acyl-sn-glycero-3-phosphoglycerol (n-C14:0) + H2O -> Glycerophosphoglycerol + H+ + Tetradecanoate (n-C14:0) in the cytosol. Lysophospholipase L2 (2-acylglycerophosphoglycerol, n-C14:0), no gene assigned.
- 2-Acyl-sn-glycero-3-phosphoethanolamine (n-C14:0) + ATP + Tetradecanoate (n-C14:0) -> AMP + Phosphatidylethanolamine (ditetradecanoyl, n-C14:0) + Diphosphate in the cytosol. 2-acyl-glycerophospho-ethanolamine acyltransferase (n-C14:0), encoded by WP_092871295.1.
- 2-Acyl-sn-glycero-3-phosphoglycerol (n-C14:0) + ATP + Tetradecanoate (n-C14:0) -> AMP + Phosphatidylglycerol (ditetradecanoyl, n-C14:0) + Diphosphate in the cytosol. 2-acyl-glycerophospho-glycerol acyltransferase (n-C14:0), encoded by WP_092871295.1.
- 2-Acyl-sn-glycero-3-phosphoglycerol (n-C16:0) + H2O -> Glycerophosphoglycerol + H+ + Hexadecanoate (n-C16:0) in the cytosol. Lysophospholipase L2 (2-acylglycerophosphoglycerol, n-C16:0), no gene assigned.
- 2-Acyl-sn-glycero-3-phosphoethanolamine (n-C16:0) + ATP + Hexadecanoate (n-C16:0) -> AMP + Phosphatidylethanolamine (dihexadecanoyl, n-C16:0) + Diphosphate in the cytosol. 2-acyl-glycerophospho-ethanolamine acyltransferase (n-C16:0) (EC 2.3.1.40), encoded by WP_092871295.1.
- 2-Acyl-sn-glycero-3-phosphoglycerol (n-C16:0) + ATP + Hexadecanoate (n-C16:0) -> AMP + Phosphatidylglycerol (dihexadecanoyl, n-C16:0) + Diphosphate in the cytosol. 2-acyl-glycerophospho-glycerol acyltransferase (n-C16:0), encoded by WP_092871295.1.
- 2-Acyl-sn-glycero-3-phosphoglycerol (n-C18:0) + H2O -> Glycerophosphoglycerol + H+ + Octadecanoate (n-C18:0) in the cytosol. Lysophospholipase L2 (2-acylglycerophosphoglycerol, n-C18:0), no gene assigned.
- 2-Acyl-sn-glycero-3-phosphoethanolamine (n-C18:0) + ATP + Octadecanoate (n-C18:0) -> AMP + Phosphatidylethanolamine (dioctadecanoyl, n-C18:0) + Diphosphate in the cytosol. 2-acyl-glycerophospho-ethanolamine acyltransferase (n-C18:0) (EC 2.3.1.40), encoded by WP_092871295.1.
- 2-Acyl-sn-glycero-3-phosphoglycerol (n-C18:0) + ATP + Octadecanoate (n-C18:0) -> AMP + Phosphatidylglycerol (dioctadecanoyl, n-C18:0) + Diphosphate in the cytosol. 2-acyl-glycerophospho-glycerol acyltransferase (n-C18:0), encoded by WP_092871295.1.
- 2-Acyl-sn-glycero-3-phosphoglycerol (n-C18:1) + H2O -> Glycerophosphoglycerol + H+ + Octadecenoate (n-C18:1) in the cytosol. Lysophospholipase L2 (2-acylglycerophosphoglycerol, n-C18:1), no gene assigned.
- 2-Acyl-sn-glycero-3-phosphoethanolamine (n-C18:1) + ATP + Octadecenoate (n-C18:1) -> AMP + Phosphatidylethanolamine (dioctadec-11-enoyl, n-C18:1) + Diphosphate in the cytosol. 2-acyl-glycerophospho-ethanolamine acyltransferase (n-C18:1), encoded by WP_092871295.1.
- 2-Acyl-sn-glycero-3-phosphoglycerol (n-C18:1) + ATP + Octadecenoate (n-C18:1) -> AMP + Phosphatidylglycerol (dioctadec-11-enoyl, n-C18:1) + Diphosphate in the cytosol. 2-acyl-glycerophospho-glycerol acyltransferase (n-C18:1), encoded by WP_092871295.1.
- H2O + Phosphatidylglycerophosphate (didodecanoyl, n-C12:0) -> Phosphatidylglycerol (didodecanoyl, n-C12:0) + Phosphate in the periplasm. Phosphatidylglycerol phosphate phosphatase (periplasm, n-C14:0) (EC 3.1.3.27), no gene assigned.
- H2O + Phosphatidylglycerol (didodecanoyl, n-C12:0) -> 2-Acyl-sn-glycero-3-phosphoglycerol (n-C12:0) + Dodecanoate (n-C12:0) + H+ in the periplasm. Phospholipase A1 (phosphatidylglycerol, n-C12:0) (periplasm), no gene assigned.
- H2O + Phosphatidylglycerophosphate (ditetradecanoyl, n-C14:0) -> Phosphatidylglycerol (ditetradecanoyl, n-C14:0) + Phosphate in the periplasm. Phosphatidylglycerol phosphate phosphatase (periplasm, n-C14:0), no gene assigned.
- H2O + Phosphatidylglycerol (ditetradecanoyl, n-C14:0) -> 2-Acyl-sn-glycero-3-phosphoglycerol (n-C14:0) + H+ + Tetradecanoate (n-C14:0) in the periplasm. Phospholipase A1 (phosphatidylglycerol, n-C14:0) (periplasm), no gene assigned.
- H2O + Phosphatidylglycerophosphate (dihexadecanoyl, n-C16:0) -> Phosphatidylglycerol (dihexadecanoyl, n-C16:0) + Phosphate in the periplasm. Phosphatidylglycerol phosphate phosphatase (periplasm, n-C16:0) (EC 3.1.3.27), no gene assigned.
- H2O + Phosphatidylglycerol (dihexadecanoyl, n-C16:0) -> 2-Acyl-sn-glycero-3-phosphoglycerol (n-C16:0) + H+ + Hexadecanoate (n-C16:0) in the periplasm. Phospholipase A1 (phosphatidylglycerol, n-C16:0) (periplasm), no gene assigned.
- H2O + Phosphatidylglycerophosphate (dihexadec-9-enoyl, n-C16:1) -> Phosphatidylglycerol (dihexadec-9-enoyl, n-C16:1) + Phosphate in the periplasm. Phosphatidylglycerol phosphate phosphatase (periplasm, n-C16:1) (EC 3.1.3.27), no gene assigned.
- 2 Phosphatidylglycerol (dihexadec-9-enoyl, n-C16:1) <-> Cardiolipin (tetrahexadec-9-enoyl, n-C16:1) + Glycerol in the periplasm. Cardiolipin synthase (periplasmic, n-C16:1), no gene assigned.
- Cardiolipin (tetrahexadec-9-enoyl, n-C16:1) + H2O -> H+ + 1,2-dihexadec-9-enoyl-sn-glycerol 3-phosphate + Phosphatidylglycerol (dihexadec-9-enoyl, n-C16:1) in the periplasm. Cardiolipin hydrolase (periplasm, n-C16:1), no gene assigned.
- H2O + 1,2-dihexadec-9-enoyl-sn-glycerol 3-phosphate -> 1,2-Diacyl-sn-glycerol (dihexadec-9-enoyl, n-C16:1) + Phosphate in the periplasm. Phosphatidate phosphatase (periplasmic, n-C16:1), no gene assigned.
- H2O + 1,2-dihexadec-9-enoyl-sn-glycerol 3-phosphate -> 2-hexadec-9-enoyl-sn-glycerol 3-phosphate + Hexadecenoate (n-C16:1) in the periplasm. Phospholipase A1 (phosphatidate, n-C16:1) (periplasm), no gene assigned.
- H2O + Phosphatidylglycerophosphate (dioctadecanoyl, n-C18:0) -> Phosphatidylglycerol (dioctadecanoyl, n-C18:0) + Phosphate in the periplasm. Phosphatidylglycerol phosphate phosphatase (periplasm, n-C18:0) (EC 3.1.3.27), no gene assigned.
- H2O + Phosphatidylglycerol (dioctadecanoyl, n-C18:0) -> 2-Acyl-sn-glycero-3-phosphoglycerol (n-C18:0) + H+ + Octadecanoate (n-C18:0) in the periplasm. Phospholipase A1 (phosphatidylglycerol, n-C18:0) (periplasm), no gene assigned.
- H2O + Phosphatidylglycerophosphate (dioctadec-11-enoyl, n-C18:1) -> Phosphatidylglycerol (dioctadec-11-enoyl, n-C18:1) + Phosphate in the periplasm. Phosphatidylglycerol phosphate phosphatase (periplasm, n-C18:1) (EC 3.1.3.27), no gene assigned.
- H2O + Phosphatidylglycerol (dioctadec-11-enoyl, n-C18:1) -> 2-Acyl-sn-glycero-3-phosphoglycerol (n-C18:1) + H+ + Octadecenoate (n-C18:1) in the periplasm. Phospholipase A1 (phosphatidylglycerol, n-C18:1) (periplasm), no gene assigned.
- H2O + Phosphatidylethanolamine (didodecanoyl, n-C12:0) -> 2-Acyl-sn-glycero-3-phosphoethanolamine (n-C12:0) + Dodecanoate (n-C12:0) + H+ in the periplasm. Phospholipase A1 (phosphatidylethanolamine, n-C12:0) (periplasm), no gene assigned.
- H2O + Phosphatidylethanolamine (ditetradecanoyl, n-C14:0) -> 2-Acyl-sn-glycero-3-phosphoethanolamine (n-C14:0) + H+ + Tetradecanoate (n-C14:0) in the periplasm. Phospholipase A1 (phosphatidylethanolamine, n-C14:0) (periplasm), no gene assigned.
- H2O + Phosphatidylethanolamine (ditetradec-7-enoyl, n-C14:1) -> 2-Acyl-sn-glycero-3-phosphoethanolamine (n-C14:1) + H+ + Tetradecenoate (n-C14:1) in the periplasm. Phospholipase A1 (phosphatidylethanolamine, n-C14:1) (periplasm), no gene assigned.
- H2O + Phosphatidylethanolamine (dihexadecanoyl, n-C16:0) -> 2-Acyl-sn-glycero-3-phosphoethanolamine (n-C16:0) + H+ + Hexadecanoate (n-C16:0) in the periplasm. Phospholipase A1 (phosphatidylethanolamine, n-C16:0) (periplasm) (EC 3.1.1.32), no gene assigned.
- H2O + Phosphatidylethanolamine (dihexadec-9enoyl, n-C16:1) -> 2-Acyl-sn-glycero-3-phosphoethanolamine (n-C16:1) + H+ + Hexadecenoate (n-C16:1) in the periplasm. Phospholipase A1 (phosphatidylethanolamine, n-C16:1) (periplasm), no gene assigned.
- H2O + Phosphatidylethanolamine (dioctadecanoyl, n-C18:0) -> 2-Acyl-sn-glycero-3-phosphoethanolamine (n-C18:0) + H+ + Octadecanoate (n-C18:0) in the periplasm. Phospholipase A1 (phosphatidylethanolamine, n-C18:0) (periplasm) (EC 3.1.1.32), no gene assigned.
- H2O + Phosphatidylethanolamine (dioctadec-11-enoyl, n-C18:1) -> 2-Acyl-sn-glycero-3-phosphoethanolamine (n-C18:1) + H+ + Octadecenoate (n-C18:1) in the periplasm. Phospholipase A1 (phosphatidylethanolamine, n-C18:1) (periplasm), no gene assigned.
- 1,2-Diacyl-sn-glycerol (ditetradec-7-enoyl, n-C14:1) + ATP -> ADP + H+ + 1,2-ditetradec-7-enoyl-sn-glycerol 3-phosphate in the cytosol. Diacylglycerol kinase (n-C14:1), encoded by WP_092870197.1.
- H2O + 1,2-ditetradec-7-enoyl-sn-glycerol 3-phosphate -> 1,2-Diacyl-sn-glycerol (ditetradec-7-enoyl, n-C14:1) + Phosphate in the cytosol. Phosphatidate phosphatase (n-C14:1), no gene assigned.

Genes: WP_092871295.1, WP_092872297.1, WP_092870197.1, WP_092871822.1, WP_092874271.1, WP_092870363.1, WP_092870113.1, WP_092870233.1

Subsystem: Glycerophospholipid metabolism